# Slc39a10
Organism: Rattus norvegicus (translated from human by orthology)
Evidence: text mining, prediction, high-throughput screens or automatic expansion of pathway diagrams; not curated as such by hand
Identifier: D4A517

Text-mined or predicted regulation:
A6IS54 represses transcription of Slc39a10 [ExTRI, GEREDB; PMID 16221973, 21738690]
Zfp433l induces transcription of Slc39a10 [ExTRI; PMID 22178458]
Transcription factors without a cited paper, each regulates transcription of Slc39a10: A0A8I5ZMQ8, A6IHU9, E2f4, Esr1, Fos, Foxa1, Gata2, Gata3, Runx1, Tal1, Tfap2c, Tp53 [PAZAR, DoRothEA confidence D]; Atf2 [ARACNe-GTEx, ReMap, DoRothEA confidence C]; Cux1, Hnf1b [ReMap, DoRothEA confidence D]; Ets1 [ARACNe-GTEx, PAZAR, DoRothEA confidence D]